Organism: Mycobacterium gastri. Proteins placed by automatic annotation (unreviewed entries).

Member: D-alanine--D-alanine ligase (EC 6.3.2.4). Genes: ddl (AWC07_23175, A0A1X1VZC5)
  2 D-alanine + ATP = D-alanyl-D-alanine + ADP + phosphate + H(+) [RHEA:11224]
Member: UDP-N-acetylmuramate dehydrogenase (EC 1.3.1.98). Genes: murB (AWC07_11955, A0A1X1VAL0)
  UDP-N-acetyl-alpha-D-muramate + NADP(+) = UDP-N-acetyl-3-O-(1-carboxyvinyl)-alpha-D-glucosamine + NADPH + H(+) [RHEA:12248]
Member: glutamate racemase (EC 5.1.1.3). Genes: murI (AWC07_12970, A0A1X1V9D0)
  L-glutamate = D-glutamate [RHEA:12813]
Member: UDP-N-acetylmuramoyl-L-alanine--D-glutamate ligase (EC 6.3.2.9). Genes: murD (AWC07_11110, A0A1X1VCG4)
  UDP-N-acetyl-alpha-D-muramoyl-L-alanine + D-glutamate + ATP = UDP-N-acetyl-alpha-D-muramoyl-L-alanyl-D-glutamate + ADP + phosphate + H(+) [RHEA:16429]
Member: UDP-N-acetylglucosamine 1-carboxyvinyltransferase (EC 2.5.1.7). Genes: murA (AWC07_13110, A0A1X1V9E9)
  phosphoenolpyruvate + UDP-N-acetyl-alpha-D-glucosamine = UDP-N-acetyl-3-O-(1-carboxyvinyl)-alpha-D-glucosamine + phosphate [RHEA:18681]
Member: UDP-N-acetylmuramate--L-alanine ligase (EC 6.3.2.8). Genes: murC (AWC07_11125, A0A1X1VCE0)
  UDP-N-acetyl-alpha-D-muramate + L-alanine + ATP = UDP-N-acetyl-alpha-D-muramoyl-L-alanine + ADP + phosphate + H(+) [RHEA:23372]
Member: UDP-N-acetylmuramoyl-L-alanyl-D-glutamate--2,6-diaminopimelate ligase (EC 6.3.2.13). Genes: murE (AWC07_11095, A0A1X1VCF2)
  UDP-N-acetyl-alpha-D-muramoyl-L-alanyl-D-glutamate + meso-2,6-diaminopimelate + ATP = UDP-N-acetyl-alpha-D-muramoyl-L-alanyl-gamma-D-glutamyl-meso-2,6-diaminopimelate + ADP + phosphate + H(+) [RHEA:23676]
Member: peptidoglycan glycosyltransferase (EC 2.4.99.28). Genes: AWC07_11115 (A0A1X1VCC5)
  [GlcNAc-(1->4)-Mur2Ac(oyl-L-Ala-gamma-D-Glu-L-Lys-D-Ala-D-Ala)](n)-di-trans,octa-cis-undecaprenyl diphosphate + beta-D-GlcNAc-(1->4)-Mur2Ac(oyl-L-Ala-gamma-D-Glu-L-Lys-D-Ala-D-Ala)-di-trans,octa-cis-undecaprenyl diphosphate = [GlcNAc-(1->4)-Mur2Ac(oyl-L-Ala-gamma-D-Glu-L-Lys-D-Ala-D-Ala)](n+1)-di-trans,octa-cis-undecaprenyl diphosphate + di-trans,octa-cis-undecaprenyl diphosphate + H(+) [RHEA:23708]
Member: UDP-N-acetylmuramoyl-tripeptide--D-alanyl-D-alanine ligase (EC 6.3.2.10). Genes: murF (AWC07_11100, A0A1X1VCA6)
  D-alanyl-D-alanine + UDP-N-acetyl-alpha-D-muramoyl-L-alanyl-gamma-D-glutamyl-meso-2,6-diaminopimelate + ATP = UDP-N-acetyl-alpha-D-muramoyl-L-alanyl-gamma-D-glutamyl-meso-2,6-diaminopimeloyl-D-alanyl-D-alanine + ADP + phosphate + H(+) [RHEA:28374]
Member: phospho-N-acetylmuramoyl-pentapeptide-transferase (EC 2.7.8.13). Genes: mraY (AWC07_11105, A0A1X1VCA3)
  UDP-N-acetyl-alpha-D-muramoyl-L-alanyl-gamma-D-glutamyl-meso-2,6-diaminopimeloyl-D-alanyl-D-alanine + di-trans,octa-cis-undecaprenyl phosphate = di-trans,octa-cis-undecaprenyl diphospho-N-acetyl-alpha-D-muramoyl-L-alanyl-D-glutamyl-meso-2,6-diaminopimeloyl-D-alanyl-D-alanine + UMP [RHEA:28386]
Member: undecaprenyldiphospho-muramoylpentapeptide beta-N-acetylglucosaminyltransferase (EC 2.4.1.227). Genes: murG (AWC07_11120, A0A1X1VCA5)
  di-trans,octa-cis-undecaprenyl diphospho-N-acetyl-alpha-D-muramoyl-L-alanyl-D-glutamyl-meso-2,6-diaminopimeloyl-D-alanyl-D-alanine + UDP-N-acetyl-alpha-D-glucosamine = di-trans,octa-cis-undecaprenyl diphospho-[N-acetyl-alpha-D-glucosaminyl-(1->4)]-N-acetyl-alpha-D-muramoyl-L-alanyl-D-glutamyl-meso-2,6-diaminopimeloyl-D-alanyl-D-alanine + UDP + H(+) [RHEA:31227]
Member: lipid II isoglutaminyl synthase (glutamine-hydrolyzing) (EC 6.3.5.13); glutaminase (EC 3.5.1.2). Genes: gatD (AWC07_06490, A0A1X1VL30)
  beta-D-GlcNAc-(1->4)-Mur2Ac(oyl-L-Ala-gamma-D-Glu-L-Lys-D-Ala-D-Ala)-di-trans,octa-cis-undecaprenyl diphosphate + L-glutamine + ATP + H2O = beta-D-GlcNAc-(1->4)-Mur2Ac(oyl-L-Ala-D-isoglutaminyl-L-Lys-D-Ala-D-Ala)-di-trans,octa-cis-undecaprenyl diphosphate + L-glutamate + ADP + phosphate + H(+) [RHEA:57928]
  L-glutamine + H2O = L-glutamate + NH4(+) [RHEA:15889]
Member: lipid II isoglutaminyl synthase (glutamine-hydrolyzing) (EC 6.3.5.13). Genes: murT (AWC07_06495, A0A1X1VKP2)
  beta-D-GlcNAc-(1->4)-Mur2Ac(oyl-L-Ala-gamma-D-Glu-L-Lys-D-Ala-D-Ala)-di-trans,octa-cis-undecaprenyl diphosphate + L-glutamine + ATP + H2O = beta-D-GlcNAc-(1->4)-Mur2Ac(oyl-L-Ala-D-isoglutaminyl-L-Lys-D-Ala-D-Ala)-di-trans,octa-cis-undecaprenyl diphosphate + L-glutamate + ADP + phosphate + H(+) [RHEA:57928]
  beta-D-GlcNAc-(1->4)-Mur2Ac(oyl-L-Ala-gamma-D-Glu-L-Lys-D-Ala-D-Ala)-di-trans,octa-cis-undecaprenyl diphosphate + ATP = beta-D-GlcNAc-(1->4)-Mur2Ac(oyl-L-Ala-gamma-D-O-P-Glu-L-Lys-D-Ala-D-Ala)-di-trans,octa-cis-undecaprenyl diphosphate + ADP [RHEA:59488]
  beta-D-GlcNAc-(1->4)-Mur2Ac(oyl-L-Ala-gamma-D-O-P-Glu-L-Lys-D-Ala-D-Ala)-di-trans,octa-cis-undecaprenyl diphosphate + NH4(+) = beta-D-GlcNAc-(1->4)-Mur2Ac(oyl-L-Ala-D-isoglutaminyl-L-Lys-D-Ala-D-Ala)-di-trans,octa-cis-undecaprenyl diphosphate + phosphate + H(+) [RHEA:57932]
Other members. Genes: AWC07_15115 (A0A1X1V4Z9), AWC07_14240 (A0A1X1V5Q6), AWC07_11950 (A0A1X1VAN1), AWC07_05340 (A0A1X1VN52), AWC07_25400 (A0A1X1VX90)

Pathway: peptidoglycan biosynthesis (cell wall biogenesis) in Mycobacterium gastri.
